IMP biosynthesis via de novo pathway in Mesorhizobium kowhaii

Class: Purine metabolism. Proteins placed by automatic annotation (unreviewed entries).

Sub-pathway: IMP from 5-formamido-1-(5-phospho-D-ribosyl)imidazole-4-carboxamide
Step 1 of 1: IMP cyclohydrolase (EC 3.5.4.10); phosphoribosylaminoimidazolecarboxamide formyltransferase (EC 2.1.2.3). Genes: purH (B5V02_34205, A0A2W7BUK9)
  IMP + H2O = 5-formamido-1-(5-phospho-D-ribosyl)imidazole-4-carboxamide [RHEA:18445]
  (6R)-10-formyltetrahydrofolate + 5-amino-1-(5-phospho-beta-D-ribosyl)imidazole-4-carboxamide = 5-formamido-1-(5-phospho-D-ribosyl)imidazole-4-carboxamide + (6S)-5,6,7,8-tetrahydrofolate [RHEA:22192]

Sub-pathway: N(1)-(5-phospho-D-ribosyl)glycinamide from 5-phospho-alpha-D-ribose 1-diphosphate
Step 1 of 2: amidophosphoribosyltransferase (EC 2.4.2.14). Genes: purF (B5V02_38725, A0A2W7BRH4)
  5-phospho-beta-D-ribosylamine + L-glutamate + diphosphate = 5-phospho-alpha-D-ribose 1-diphosphate + L-glutamine + H2O [RHEA:14905]
Step 2 of 2: phosphoribosylamine--glycine ligase (EC 6.3.4.13). Genes: purD (B5V02_25360, A0A2W7BXN2)
  5-phospho-beta-D-ribosylamine + glycine + ATP = N(1)-(5-phospho-beta-D-ribosyl)glycinamide + ADP + phosphate + H(+) [RHEA:17453]

Sub-pathway: N(2)-formyl-N(1)-(5-phospho-D-ribosyl)glycinamide from N(1)-(5-phospho-D-ribosyl)glycinamide (10-formyl THF route)
Step 1 of 1: phosphoribosylglycinamide formyltransferase 1 (EC 2.1.2.2). Genes: purN (B5V02_39185, A0A2W7CHN6)
  N(1)-(5-phospho-beta-D-ribosyl)glycinamide + (6R)-10-formyltetrahydrofolate = N(2)-formyl-N(1)-(5-phospho-beta-D-ribosyl)glycinamide + (6S)-5,6,7,8-tetrahydrofolate + H(+) [RHEA:15053]

Sub-pathway: 5-amino-1-(5-phospho-D-ribosyl)imidazole from N(2)-formyl-N(1)-(5-phospho-D-ribosyl)glycinamide
Step 1 of 2: phosphoribosylformylglycinamidine synthase (EC 6.3.5.3). Genes: purL (B5V02_01660, A0A2W7CDE0), purS (B5V02_01615, A0A2W7CFX6)
  N(2)-formyl-N(1)-(5-phospho-beta-D-ribosyl)glycinamide + L-glutamine + ATP + H2O = 2-formamido-N(1)-(5-O-phospho-beta-D-ribosyl)acetamidine + L-glutamate + ADP + phosphate + H(+) [RHEA:17129]
Step 1 of 2: phosphoribosylformylglycinamidine synthase (EC 6.3.5.3); glutaminase (EC 3.5.1.2). Genes: purQ (B5V02_01630, A0A2W7CAZ8)
  N(2)-formyl-N(1)-(5-phospho-beta-D-ribosyl)glycinamide + L-glutamine + ATP + H2O = 2-formamido-N(1)-(5-O-phospho-beta-D-ribosyl)acetamidine + L-glutamate + ADP + phosphate + H(+) [RHEA:17129]
  L-glutamine + H2O = L-glutamate + NH4(+) [RHEA:15889]
Step 2 of 2: phosphoribosylformylglycinamidine cyclo-ligase (EC 6.3.3.1). Genes: purM (B5V02_39190, A0A2W7BRB4)
  2-formamido-N(1)-(5-O-phospho-beta-D-ribosyl)acetamidine + ATP = 5-amino-1-(5-phospho-beta-D-ribosyl)imidazole + ADP + phosphate + H(+) [RHEA:23032]

Sub-pathway: 5-amino-1-(5-phospho-D-ribosyl)imidazole-4-carboxylate from 5-amino-1-(5-phospho-D-ribosyl)imidazole (N5-CAIR route)
Step 1 of 2: 5-(carboxyamino)imidazole ribonucleotide synthase (EC 6.3.4.18). Genes: purK (B5V02_12385, A0A2W7C6C9)
  5-amino-1-(5-phospho-beta-D-ribosyl)imidazole + hydrogencarbonate + ATP = 5-carboxyamino-1-(5-phospho-D-ribosyl)imidazole + ADP + phosphate + 2 H(+) [RHEA:19317]
Step 2 of 2: 5-(carboxyamino)imidazole ribonucleotide mutase (EC 5.4.99.18). Genes: purE (B5V02_12380, A0A2W7CPL1)
  5-carboxyamino-1-(5-phospho-D-ribosyl)imidazole + H(+) = 5-amino-1-(5-phospho-D-ribosyl)imidazole-4-carboxylate [RHEA:13193]

Sub-pathway: 5-amino-1-(5-phospho-D-ribosyl)imidazole-4-carboxamide from 5-amino-1-(5-phospho-D-ribosyl)imidazole-4-carboxylate
Step 1 of 2: phosphoribosylaminoimidazolesuccinocarboxamide synthase (EC 6.3.2.6). Genes: purC (B5V02_01610, A0A2W7CAL6), purC (B5V02_03980, A0A2W7CRH6)
  5-amino-1-(5-phospho-D-ribosyl)imidazole-4-carboxylate + L-aspartate + ATP = (2S)-2-[5-amino-1-(5-phospho-beta-D-ribosyl)imidazole-4-carboxamido]succinate + ADP + phosphate + 2 H(+) [RHEA:22628]
Step 2 of 2: adenylosuccinate lyase (EC 4.3.2.2). Genes: B5V02_01585 (A0A2W7CFM2)
  N(6)-(1,2-dicarboxyethyl)-AMP = fumarate + AMP [RHEA:16853]
  (2S)-2-[5-amino-1-(5-phospho-beta-D-ribosyl)imidazole-4-carboxamido]succinate = 5-amino-1-(5-phospho-beta-D-ribosyl)imidazole-4-carboxamide + fumarate [RHEA:23920]

Sub-pathway: formate from 10-formyl-5,6,7,8-tetrahydrofolate
Step 1 of 1: formyltetrahydrofolate deformylase (EC 3.5.1.10). Genes: purU (B5V02_31675, A0A2W7BUV8), purU (B5V02_17650, A0A2W7C2S2)
  (6R)-10-formyltetrahydrofolate + H2O = (6S)-5,6,7,8-tetrahydrofolate + formate + H(+) [RHEA:19833]

Not placed at a step:
Other members. Genes: B5V02_20380 (A0A2W7CSL1)
